Organism: Jeotgalibacillus campisalis. Proteins placed by automatic annotation (unreviewed entries).

Sub-pathway: spermidine from putrescine
Step 1 of 1: spermidine synthase (EC 2.5.1.16). Genes: speE (KR50_00490, A0A0C2RR24), speE (KR50_30930, A0A0C2VR11)
  S-adenosyl 3-(methylsulfanyl)propylamine + putrescine = S-methyl-5'-thioadenosine + spermidine + H(+) [RHEA:12721]

Pathway: spermidine biosynthesis (amine and polyamine biosynthesis) in Jeotgalibacillus campisalis.
